# Frondihabitans sp. 762G35

Carbohydrate-active enzymes of this genome, by CAZy family (locus or protein name [GenBank protein]).
Taxonomy ID: 1446794
Lineage: cellular organisms; Bacteria; Bacillati; Actinomycetota; Actinomycetes; Micrococcales; Microbacteriaceae; Frondihabitans; unclassified Frondihabitans
Glycoside Hydrolases (GH) in 61 proteins; GlycosylTransferases (GT) in 58 proteins; Carbohydrate Esterases (CE) in 3 proteins; Carbohydrate-Binding Modules (CBM) in 11 proteins

GH1 (1): AS850_16250 (BglA) [ARC58642.1]
GH2 (4): AS850_16240 [ARC58640.1]; AS850_12925 (LacZ) [ARC57981.1]; AS850_06385 (UidA) [ARC56701.1]; AS850_16265 [ARC58645.1]
GH3 (3): AS850_11705 (BglB) [ARC57737.1]; AS850_16255 (Bglx_2) [ARC58643.1]; AS850_03515 (Bglx_1) [ARC56143.1]
GH6 (2): AS850_05560 (Cena_1) [ARC56540.1]; AS850_15350 (Cena_2) [ARC58462.1]
GH8 (1): AS850_04785 (CmcaX) [ARC56391.1]
GH13 (7): AS850_04805 (TreY) [ARC56395.1]; AS850_14960 (Mall_3) [ARC58384.1]; AS850_15660 (AmS) [ARC58524.1]; AS850_12905 (Mall_2) [ARC57977.1]; AS850_10935 (Mall_1) [ARC57586.1]; AS850_09335 (Glge1) [ARC57277.1]; AS850_07115 (TreS) [ARC56845.1]
GH15 (3): AS850_08620 [ARC57136.1]; AS850_06260 (CgA) [ARC56676.1]; AS850_05350 [ARC56498.1]
GH16 (1): AS850_09050 [ARC57221.1]
GH18 (1): AS850_00970 (YdhD) [ARC55645.1]
GH18+CBM5+CBM5 (1): AS850_03100 (ChiA) [ARC56061.1]
GH20 (1): AS850_01985 [ARC55848.1]
GH25 (2): AS850_00940 (Acm_1) [ARC55639.1]; AS850_12220 (Acm_2) [ARC57840.1]
GH26 (1): AS850_08060 (CelH) [ARC57028.1]
GH27 (1): AS850_14675 (AgaA) [ARC58327.1]
GH29 (2): AS850_04210 [ARC56279.1]; AS850_04230 [ARC56283.1]
GH32 (1): AS850_03125 (BfrA) [ARC56066.1]
GH35 (1): AS850_12705 (BgA) [ARC57937.1]
GH36 (2): AS850_06450 (Rafa_1) [ARC56714.1]; AS850_14050 (Rafa_2) [ARC58203.1]
GH38 (1): AS850_01930 (MngB) [ARC55837.1]
GH39+CBM35 (1): AS850_15800 [ARC58552.1]
GH39+CBM35+CBM35+CBM35 (1): AS850_14055 [ARC58204.1]
GH42 (1): AS850_04945 [ARC56420.1]
GH51 (2): AS850_11660 (Abfa_2) [ARC57728.1]; AS850_03330 (Abfa_1) [ARC56106.1]
GH55 (1): AS850_12820 [ARC57960.1]
GH65 (1): AS850_12250 (TreP) [ARC57846.1]
GH78 (1): AS850_12945 [ARC57985.1]
GH81 (1): AS850_01025 [ARC55656.1]
GH93+CBM13 (1): AS850_03520 (AbfB) [ARC56144.1]
GH114 (1): AS850_13460 [ARC58085.1]
GH127 (2): AS850_12150 (Hypba1_1) [ARC57826.1]; AS850_15805 (Hypba1_2) [ARC58553.1]
GH130 (1): AS850_01115 [ARC55674.1]
GH176 (1): AS850_13715 [ARC58136.1]
GH184 (1): AS850_06295 [ARC56683.1]
GHnc (2): AS850_05515 [ARC56531.1]; AS850_09785 [ARC57365.1]
GHnc+CBM50 (1): AS850_12410 (RpF) [ARC57878.1]
GT1 (1): AS850_12040 (OleD) [ARC57804.1]
GT2 (19): AS850_11605 (Wbbl_2) [ARC57717.1]; AS850_11835 (Mftf_5) [ARC57763.1]; AS850_05950 [ARC56615.1]; AS850_10165 (Wbbl_1) [ARC57440.1]; AS850_04880 [ARC56408.1]; AS850_10075 [ARC57422.1]; AS850_01015 (BcsA) [ARC55654.1]; AS850_10100 [ARC57427.1]; AS850_08065 (Pgac_3) [ARC57029.1]; AS850_03095 (Pgac_1) [ARC56060.1]; AS850_06900 [ARC56803.1]; AS850_15785 (HyaD) [ARC58549.1]; AS850_03715 (ArnC) [ARC56183.1]; AS850_00975 [ARC55646.1]; AS850_11595 (Mftf_4) [ARC57715.1]; AS850_00985 (Mftf_2) [ARC55648.1]; AS850_04770 [ARC56388.1]; AS850_04520 (Pgac_2) [ARC56339.1]; AS850_00980 (Mftf_1) [ARC55647.1]
GT4 (26): AS850_10160 (Msha_3) [ARC57439.1]; AS850_13750 (Pimb_2) [ARC58143.1]; AS850_14165 (Msha_8) [ARC58226.1]; AS850_14185 (Pima_1) [ARC58230.1]; AS850_13170 (Msha_6) [ARC58029.1]; AS850_11830 (Msha_4) [ARC57762.1]; AS850_11600 (Epsd_2) [ARC57716.1]; AS850_10085 (Msha_1) [ARC57424.1]; AS850_14180 [ARC58229.1]; AS850_13760 [ARC58145.1]; AS850_15755 (KanE) [ARC58543.1]; AS850_07105 (Epsd_1) [ARC56843.1]; AS850_12045 (Msha_5) [ARC57805.1]; AS850_03615 [ARC56163.1]; AS850_13755 (Msha_7) [ARC58144.1]; AS850_14625 (Pima_2) [ARC58317.1]; AS850_07140 (Glga_1) [ARC56850.1]; AS850_10090 (MfpsA) [ARC57425.1]; AS850_15770 [ARC58546.1]; AS850_10195 (Glga_2) [ARC57445.1]; AS850_07035 (Pimb_1) [ARC56829.1]; AS850_10360 (MgtA) [ARC57478.1]; AS850_12375 (Tagf_2) [ARC57871.1]; AS850_10125 (PimC) [ARC57432.1]; AS850_10120 (Msha_2) [ARC57431.1]; AS850_10170 (TuaC) [ARC57441.1]
GT20 (1): AS850_09755 (OtsA) [ARC57359.1]
GT28 (1): AS850_06680 (Murg_1) [ARC56759.1]
GT39 (1): AS850_03380 (PmT) [ARC56116.1]
GT51 (3): AS850_10585 (Pbpf_1) [ARC57522.1]; AS850_14235 (Pbpf_2) [ARC58240.1]; AS850_12505 (Pona1) [ARC57897.1]
GT94 (1): AS850_11615 (GumI) [ARC57719.1]
GT119 (2): AS850_06675 (FtsW) [ARC56758.1]; AS850_00105 (RodA) [ARC55477.1]
GTnc (3): AS850_10040 [ARC57415.1]; AS850_11840 [ARC57764.1]; AS850_04530 (Mftf_3) [ARC56341.1]
CE7 (1): AS850_12335 (AxeA) [ARC57863.1]
CE9 (1): AS850_02025 (NagA) [ARC55856.1]
CE14 (1): AS850_03925 (Mca_1) [ARC56222.1]
CBM48+GH13 (5): AS850_09340 (GlgB) [ARC57278.1]; AS850_13160 [ARC58027.1]; AS850_04810 [ARC56396.1]; AS850_04800 (TreZ) [ARC56394.1]; AS850_09325 [ARC57275.1]
CBM50+CBM50+CBM50+GH184 (1): AS850_06610 [ARC56746.1]